Class I MHC mediated antigen processing & presentation

Organism: Sus scrofa
Source: Reactome R-SSC-983169; GO: antigen processing and presentation of peptide antigen via MHC class I (GO:0002474)

Inferred computationally, by protein orthology, from the curated human pathway; names of forms and residue numbers follow that pathway's proteins.

Evidence (PubMed): 18243674, 8717519, 18641646, 17145306, 17055423, 18926908, 12495737

Part of: Adaptive Immune System
Contains the pathways:
- Antigen processing-Cross presentation
- Antigen Presentation: Folding, assembly and peptide loading of class I MHC
- Antigen processing: Ubiquitination & Proteasome degradation

Genes (sub-pathways included) (272): A0A286ZS34, A0A286ZW56, A0A287AFM5, A0A287AJS8, A0A287B0R8, A0A5G2QZC6, A0A5G2R517, A0A8W4F753, A0A8W4FIM7, A0A8W4FNN4, A0A8X9AEQ7, ADRM1, ANAPC1, ANAPC10, ANAPC11, ANAPC13, ANAPC2, ANAPC4, ANAPC5, ANAPC7, AREL1, ARIH2, ASB1, ASB10, ASB11, ASB12, ASB14, ASB15, ASB17, ASB3, ASB5, ASB6, ASB9, ATG7, B2M, BLMH, BTBD1, CALR, CANX, CBLB, CBLL1, CCNF, CD207, CD36, CDC16, CDC20, CDC23, CDC26, CDC27, CDC34, CUL2, CUL5, CUL7, CYBA, DCAF1, DET1, DTX3L, DZIP3, ELOB, ERAP1, ERAP2, F1RTG6, FBXL13, FBXL19, FBXL21, FBXL3, FBXL4, FBXL5, FBXL7, FBXL8, FBXO10, FBXO11, FBXO15, FBXO17, FBXO2, FBXO21, FBXO22, FBXO30, FBXO31, FBXO32, FBXO4, FBXO40, FBXO41, FBXO44, FBXO6, FBXO7, FBXO9, FBXW10B, FBXW4, FBXW5, FBXW8, FBXW9, FCGR1A, FZR1, GAN, GLMN, HACE1, HECTD2, HECTD3, HECW2, HERC2, HERC3, HERC4, HERC5, HERC6, HSPA5, HUWE1, ITCH, ITGAV, ITGB5, K7GKS3, KLHL11, LMO7, LNPEP, LNX1, LONRF1, LRR1, LRRC41, LRSAM1, LTN1, MEX3C, MGRN1, MIB2, MKRN1, MRC1, MRC2, MYLIP, NCF1, NCF2, NCF4, NEDD4, NPEPPS, PDIA3, PJA1, PJA2, PSMA3, PSMA6, PSMA7, PSMB1, PSMB2, PSMB3, PSMB7, PSMC1, PSMC2, PSMC3, PSMC4, PSMC6, PSMD1, PSMD11, PSMD12, PSMD13, PSMD14, PSMD2, PSMD3, PSMD6, PSMD7, PSMD8, RBBP6, RBCK1, RBX1, RCHY1, RLIM, RNF111, RNF114, RNF115, RNF123, RNF126, RNF138, RNF14, RNF144B, RNF182, RNF19A, RNF19B, RNF217, RNF220, RNF25, RNF34, RNF4, RNF41, RNF6, RPS27A, SAR1B, SEC13, SEC23A, SEC24A, SEC24B, SEC24C, SEC24D, SEC31A, SH3RF1, SIAH2, SKP1, SKP2, SLA-1A, SMURF1, SMURF2, SNAP23, SOCS1, SOCS3, SPSB1, SPSB2, SPSB4, STUB1, TAP1, TAPBP, THOP1, TPP2, TRAF7, TRAIP, TRIM11, TRIM21, TRIM32, TRIM36, TRIM37, TRIM39, TRIM4, TRIM41, TRIM50, TRIM63, TRIM69, TRIM71, TRIM9, TRIP12, UBA1, UBA3, UBA5, UBA52, UBA6, UBA7, UBAC1, UBC, UBE2A, UBE2B, UBE2C, UBE2D1, UBE2D2, UBE2D3, UBE2E1, UBE2E2, UBE2E3, UBE2G1, UBE2G2, UBE2H, UBE2J1, UBE2J2, UBE2K, UBE2L3, UBE2L6, UBE2M, UBE2O, UBE2R2, UBE2S, UBE2V1, UBE2W, UBE2Z, UBE3A, UBE3B, UBE3C, UBE3D, UBE4A, UBOX5, UBR1, UBR2, UBR4, UFL1, UNKL, VAMP3, VAMP8, WSB1, WWP1, ZNRF1, ZNRF2